One subsystem of EMBL GEMs Nitrosomonas marina Nm22, a genome-scale metabolic model of Nitrosomonas marina Nm22: 7 reactions and 7 genes.
The model file names no subsystems; reactions are grouped by the subsystem or pathway that their identifiers have in BiGG, VMH, KEGG or MetaCyc, so a group may be only a fragment of its pathway.

1. Alanine racemase, EC 5.1.1.1
   L-Alanine <=> D-Alanine  (cytosol)
   Genes: WP_090626798.1

2. L-alanine transaminase, EC 2.6.1.2
   2-Oxoglutarate + L-Alanine <=> L-Glutamate + Pyruvate  (cytosol)
   Genes: WP_090628664.1

3. Aspartate transaminase, EC 2.6.1.1
   2-Oxoglutarate + L-Aspartate <=> L-Glutamate + Oxaloacetate  (cytosol)
   Genes: WP_090631053.1

4. Aspartate semialdehyde dehydrogenase  irreversible, EC 1.2.1.11
   4-Phospho-L-aspartate + H+ + NADPH => L-Aspartate 4-semialdehyde + NADP+ + Phosphate  (cytosol)
   Genes: WP_090630489.1

5. L-asparaginase, EC 3.5.1.38
   L-Asparagine + H2O => L-Aspartate + Ammonium  (cytosol)
   Genes: WP_090628877.1

6. Asparagine synthase (glutamine-hydrolysing), EC 6.3.5.4
   L-Aspartate + ATP + L-Glutamine + H2O => AMP + L-Asparagine + L-Glutamate + H+ + Diphosphate  (cytosol)
   Genes: WP_090627483.1

7. L-aspartate oxidase, EC 1.4.3.2
   L-Aspartate + H2O + O2 => Hydrogen peroxide + Ammonium + Oxaloacetate  (cytosol)
   Genes: WP_090631981.1

Subsystem: Alanine and Aspartate Metabolism